Glycerolipid metabolism - Deefgea tanakiae
KEGG pathway dtk00561
Organism: Deefgea tanakiae (Prokaryotes > Bacteria > Betaproteobacteria > Deefgea)
Genes are placed on KEGG's reference pathway by orthology. The organism may not use every step.
Class: Metabolism > Lipid metabolism

Reactions
1-Acyl-sn-glycerol 3-phosphate => Phosphatidate. Phosphatidate + CoA <=> 1-Acyl-sn-glycerol 3-phosphate + Acyl-CoA (R02241, EC 2.3.1.51). Catalysed by 1-acyl-sn-glycerol-3-phosphate acyltransferase: K4H28_00480.
Acyl phosphate + sn-Glycerol 3-phosphate => 1-Acyl-sn-glycerol 3-phosphate. Acyl phosphate + sn-Glycerol 3-phosphate <=> 1-Acyl-sn-glycerol 3-phosphate + Orthophosphate (R12241, EC 2.3.1.275). Catalysed by acyl phosphate:glycerol-3-phosphate acyltransferase: plsY (K4H28_03300).
1,2-Diacyl-sn-glycerol => Phosphatidate. ATP + 1,2-Diacyl-sn-glycerol <=> ADP + Phosphatidate (R02240, EC 2.7.1.107). Catalysed by diacylglycerol kinase (ATP): K4H28_14380.
1,2-Diacyl-sn-glycerol => 1,2-Diacyl-3-alpha-D-glucosyl-sn-glycerol. UDP-glucose + 1,2-Diacyl-sn-glycerol <=> UDP + 1,2-Diacyl-3-alpha-D-glucosyl-sn-glycerol (R10850, EC 2.4.1.337). Catalysed by 1,2-diacylglycerol 3-alpha-glucosyltransferase/glucuronosyltransferase: K4H28_04115.
Acyl-[acyl-carrier protein] => Acyl phosphate. Acyl-[acyl-carrier protein] + Orthophosphate <=> Acyl phosphate + Acyl-carrier protein (R12240, EC 2.3.1.274). Catalysed by phosphate acyltransferase: plsX (K4H28_00975).
